# Sphingolipid metabolism - Ciconia boyciana (Oriental stork)
KEGG pathway cboy00600
Organism: Ciconia boyciana (Oriental stork) (Eukaryotes > Animals > Birds > other Neoaves)
Derived from the reference map by orthology, which does not show that the pathway is active here.
Only part of this genome's gene assignments is listed here.
Class: Metabolism > Lipid metabolism

[Sphingosine biosynthesis (module M00099, complete in this genome)]
Step 1: Palmitoyl-CoA => 3-Dehydrosphinganine. Palmitoyl-CoA + L-Serine <=> 3-Dehydrosphinganine + CoA + CO2 (R01281, EC 2.3.1.50). Catalysed by serine palmitoyltransferase: SPTLC3 (140650362), SPTLC1 (140650859), SPTLC2 (140652736).
Step 2: 3-Dehydrosphinganine => Sphinganine. Sphinganine + NADP+ <=> 3-Dehydrosphinganine + NADPH + H+ (R02978, EC 1.1.1.102). Catalysed by 3-dehydrosphinganine reductase: KDSR (140647934).
Step 3: Sphinganine => Dihydroceramide. Acyl-CoA + Sphinganine <=> CoA + Dihydroceramide (R06517, EC 2.3.1.291, 2.3.1.297, 2.3.1.298, 2.3.1.299). Catalysed by sphingoid base N-stearoyltransferase: CERS1 (140643594); sphingoid base N-palmitoyltransferase: CERS5 (140644525), CERS6 (140657551); very-long-chain ceramide synthase / ultra-long-chain ceramide synthase: CERS3 (140655751).
Step 4: Dihydroceramide => N-Acylsphingosine. Dihydroceramide + 2 Ferrocytochrome b5 + Oxygen + 2 H+ <=> N-Acylsphingosine + 2 Ferricytochrome b5 + 2 H2O (R06519, EC 1.14.19.17). Catalysed by sphingolipid 4-desaturase/C4-monooxygenase: DEGS1 (140649586), DEGS2 (140653041).
Step 5: N-Acylsphingosine => Sphingosine. N-Acylsphingosine + H2O <=> Fatty acid + Sphingosine (R01494, EC 3.5.1.23). Catalysed by alkaline ceramidase: ACER1 (140643604), ACER2 (140650516); acid ceramidase: ASAH1 (140652197); neutral ceramidase: 140655687.

[Lactosylceramide biosynthesis (module M00066, complete in this genome)]
Step 1: N-Acylsphingosine => Glucosylceramide. UDP-glucose + N-Acylsphingosine <=> UDP + Glucosylceramide (R01497, EC 2.4.1.80). Catalysed by ceramide glucosyltransferase: UGCG (140651310).
Step 2: Glucosylceramide => Lactosylceramide. Glucosylceramide + UDP-alpha-D-galactose <=> Lactosylceramide + UDP (R03354, EC 2.4.1.274). Catalysed by beta-1,4-galactosyltransferase 6: B4GALT6 (140647686); beta-1,4-galactosyltransferase 5: B4GALT5 (140659542).

[Sphingosine degradation (module M00100, complete in this genome)]
Step 1: Sphingosine => Sphingosine 1-phosphate. Sphingosine + ATP <=> Sphingosine 1-phosphate + ADP (R01926, EC 2.7.1.91). Catalysed by sphingosine kinase: SPHK2 (140644724), SPHK1 (140660222).
Step 2: Sphingosine 1-phosphate => Ethanolamine phosphate. Sphingosine 1-phosphate <=> Ethanolamine phosphate + Hexadecenal (R06516, EC 4.1.2.27). Catalysed by sphinganine-1-phosphate aldolase: SGPL1 (140655357).

[Sulfoglycolipids biosynthesis, ceramide/1-alkyl-2-acylglycerol => sulfatide/seminolipid (module M00067, complete in this genome)]
Step 1: N-Acylsphingosine => Galactosylceramide. UDP-alpha-D-galactose + N-Acylsphingosine <=> UDP + Galactosylceramide (R01500, EC 2.4.1.47). Catalysed by ceramide galactosyltransferase: UGT8 (140652022), 140655776.
Step 2: Galactosylceramide => Sulfatide. 3'-Phosphoadenylyl sulfate + Galactosylceramide <=> Adenosine 3',5'-bisphosphate + Sulfatide (R04017, EC 2.8.2.11). Catalysed by galactosylceramide sulfotransferase: GAL3ST1 (140659987).
Step 3: New starting compound: 1-Alkyl-2-acylglycerol => Galactosyl-1-alkyl-2-acylglycerol. 1-Alkyl-2-acylglycerol + UDP-alpha-D-galactose <=> Galactosyl-1-alkyl-2-acylglycerol + UDP (R10804, EC 2.4.1.47). Catalysed by ceramide galactosyltransferase: UGT8, 140655776.
Step 4: Galactosyl-1-alkyl-2-acylglycerol => Seminolipid. 3'-Phosphoadenylyl sulfate + Galactosyl-1-alkyl-2-acylglycerol <=> Adenosine 3',5'-bisphosphate + Seminolipid (R10805, EC 2.8.2.11). Catalysed by galactosylceramide sulfotransferase: GAL3ST1.

[Further reactions]
- Dihydroceramide => Sphinganine. Dihydroceramide + H2O <=> Fatty acid + Sphinganine (R06518, EC 3.5.1.23). Catalysed by dihydroceramidase: ACER3 (140646631); acid ceramidase: ASAH1; neutral ceramidase: 140655687.
- Sphinganine => Sphinganine 1-phosphate. ATP + Sphinganine <=> ADP + Sphinganine 1-phosphate (R02976, EC 2.7.1.91). Catalysed by sphingosine kinase: SPHK2, SPHK1.
- Sphinganine 1-phosphate => Ethanolamine phosphate. Sphinganine 1-phosphate <=> Ethanolamine phosphate + Hexadecanal (R02464, EC 4.1.2.27). Catalysed by sphinganine-1-phosphate aldolase: SGPL1.
- Sphinganine 1-phosphate => Sphinganine. Sphinganine 1-phosphate + H2O <=> Sphinganine + Orthophosphate (R06520, EC 3.1.3.4). Catalysed by phospholipid phosphatase: PLPP2 (140643616), PLPP1 (140650646), 140650769, PLPP3 (140654320); sphingosine-1-phosphate phosphatase 1: SGPP1 (140653282); sphingosine-1-phosphate phosphotase 2: SGPP2 (140654830).
- Phytoceramide => Phytosphingosine. Phytoceramide + H2O <=> Fatty acid + Phytosphingosine (R06528, EC 3.5.1.23). Catalysed by acid ceramidase: ASAH1; neutral ceramidase: 140655687.
- N-Acylsphingosine => Ceramide 1-phosphate. ATP + N-Acylsphingosine <=> ADP + Ceramide 1-phosphate (R01495, EC 2.7.1.138). Catalysed by ceramide kinase: CERK (140651095).
- Ceramide 1-phosphate => N-Acylsphingosine. Ceramide 1-phosphate + H2O <=> N-Acylsphingosine + Orthophosphate (R06522, EC 3.1.3.4). Catalysed by phospholipid phosphatase: PLPP2, PLPP1, 140650769, PLPP3; sphingosine-1-phosphate phosphatase 1: SGPP1; sphingosine-1-phosphate phosphotase 2: SGPP2.
- Galactosylceramide => N-Acylsphingosine. Galactosylceramide + H2O <=> D-Galactose + N-Acylsphingosine (R03617, EC 3.2.1.46). Catalysed by galactosylceramidase: GALC (140653053).
- Sphingomyelin => N-Acylsphingosine. Sphingomyelin + H2O <=> N-Acylsphingosine + Choline phosphate (R02541, EC 3.1.4.12). Catalysed by sphingomyelin phosphodiesterase: SMPD1 (140646713); sphingomyelin phosphodiesterase 2: SMPD2 (140643208); sphingomyelin phosphodiesterase 3: 140648683, SMPD3 (140657041); sphingomyelin phosphodiesterase 4: SMPD4 (140659958); ectonucleotide pyrophosphatase/phosphodiesterase family member 7: ENPP7 (140660329).
- N-Acylsphingosine <=> Sphingomyelin. N-Acylsphingosine + Phosphatidylcholine <=> Sphingomyelin + 1,2-Diacyl-sn-glycerol (R08969, EC 2.7.8.27). Catalysed by sphingomyelin synthase / ceramide phosphoethanolamine synthase / phosphatidylethanolamine phospholipase C: SGMS2 (140652040), SGMS1 (140655476).
- N-Acylsphingosine => Ceramide phosphoethanolamine. Phosphatidylethanolamine + N-Acylsphingosine <=> Ceramide phosphoethanolamine + 1,2-Diacyl-sn-glycerol (R13541, EC 2.7.8.48). Catalysed by sphingomyelin synthase / ceramide phosphoethanolamine synthase / phosphatidylethanolamine phospholipase C: SGMS2, SGMS1; ceramide phosphoethanolamine synthase / phosphatidylethanolamine phospholipase C: SAMD8 (140655356).
- Digalactosylceramide => Galactosylceramide. Digalactosylceramide + H2O <=> Galactosylceramide + D-Galactose (R04019, EC 3.2.1.22). Catalysed by alpha-galactosidase: GLA (140658601).
- Sulfatide => Galactosylceramide. Sulfatide + H2O <=> Galactosylceramide + Sulfate (R04856, EC 3.1.6.8). Catalysed by arylsulfatase A: ARSA (140649194).
- Digalactosylceramide => Digalactosylceramide sulfate. 3'-Phosphoadenylyl sulfate + Digalactosylceramide <=> Adenosine 3',5'-bisphosphate + Digalactosylceramide sulfate (R05105, EC 2.8.2.11). Catalysed by galactosylceramide sulfotransferase: GAL3ST1.
- Sphingosine => N-Acylsphingosine. Acyl-CoA + Sphingosine <=> CoA + N-Acylsphingosine (R01496, EC 2.3.1.291, 2.3.1.297, 2.3.1.298, 2.3.1.299). Catalysed by sphingoid base N-stearoyltransferase: CERS1; sphingoid base N-palmitoyltransferase: CERS5, CERS6; very-long-chain ceramide synthase / ultra-long-chain ceramide synthase: CERS3.
- Sphingosine => Psychosine. UDP-alpha-D-galactose + Sphingosine <=> UDP + Psychosine (R01928, EC 2.4.1.47). Catalysed by ceramide galactosyltransferase: UGT8, 140655776.
- Psychosine => Sphingosine. Psychosine + H2O <=> D-Galactose + Sphingosine (R13179, EC 3.2.1.46). Catalysed by galactosylceramidase: GALC.
- Glucosylceramide => N-Acylsphingosine. Glucosylceramide + H2O <=> D-Glucose + N-Acylsphingosine (R01498, EC 3.2.1.45). Catalysed by glucosylceramidase: 140644272, GBA1 (140644273).
- Lactosylceramide => Glucosylceramide. Lactosylceramide + H2O <=> Glucosylceramide + D-Galactose (R03355, EC 3.2.1.23). Catalysed by beta-galactosidase: GLB1 (140648160).
- Lactosylceramide => Lactosylceramide sulfate. 3'-Phosphoadenylyl sulfate + Lactosylceramide <=> Adenosine 3',5'-bisphosphate + Lactosylceramide sulfate (R12960, EC 2.8.2.11). Catalysed by galactosylceramide sulfotransferase: GAL3ST1.
- Lactosylceramide sulfate => Lactosylceramide. Lactosylceramide sulfate + H2O <=> Lactosylceramide + Sulfate (R12961, EC 3.1.6.8). Catalysed by arylsulfatase A: ARSA.
- Lactosylceramide sulfate => Gangliotriaosylceramide-II3 sulfate. UDP-N-acetyl-D-galactosamine + Lactosylceramide sulfate <=> UDP + Gangliotriaosylceramide-II3 sulfate (R12962, EC 2.4.1.92). Catalysed by (N-Acetylneuraminyl)-galactosylglucosylceramide N-acetylgalactosaminyltransferase: B4GALNT1 (140644457).
- Gangliotriaosylceramide-II3 sulfate => Lactosylceramide sulfate. Gangliotriaosylceramide-II3 sulfate + H2O <=> Lactosylceramide sulfate + N-Acetyl-D-galactosamine (R12963, EC 3.2.1.52). Catalysed by hexosaminidase: HEXB (140650442), HEXA (140655937).
- Sphingosine 1-phosphate => Sphingosine. Sphingosine 1-phosphate + H2O <=> Sphingosine + Orthophosphate (R06521, EC 3.1.3.4). Catalysed by phospholipid phosphatase: PLPP2, PLPP1, 140650769, PLPP3; sphingosine-1-phosphate phosphatase 1: SGPP1; sphingosine-1-phosphate phosphotase 2: SGPP2.
- GM4 => Galactosylceramide. Galactosylceramide + N-Acetylneuraminate <=> GM4 + H2O (R04018, EC 3.2.1.18). Catalysed by sialidase-1: NEU1 (140644754); sialidase-2/3/4: NEU3 (140646659), NEU2 (140654411), NEU4 (140654769).
- Globoside => alpha-D-Galactosyl-(1->4)-beta-D-galactosyl-(1->4)-beta-D-glucosyl-(1<->1)-ceramide. alpha-D-Galactosyl-(1->4)-beta-D-galactosyl-(1->4)-beta-D-glucosyl-(1<->1)-ceramide + N-Acetyl-D-galactosamine <=> Globoside + H2O (R04184, EC 3.2.1.52). Catalysed by hexosaminidase: HEXB, HEXA.
- alpha-D-Galactosyl-(1->4)-beta-D-galactosyl-(1->4)-beta-D-glucosyl-(1<->1)-ceramide => Lactosylceramide. alpha-D-Galactosyl-(1->4)-beta-D-galactosyl-(1->4)-beta-D-glucosyl-(1<->1)-ceramide + H2O <=> D-Galactose + Lactosylceramide (R03618, EC 3.2.1.22). Catalysed by alpha-galactosidase: GLA.
- D-Galactosyl-N-acetyl-D-galactosaminyl-(N-acetylneuraminyl)-D-galactosyl-D-glucosylceramide => N-Acetyl-D-galactosaminyl-(N-acetylneuraminyl)-D-galactosyl-D-glucosylceramide. D-Galactosyl-N-acetyl-D-galactosaminyl-(N-acetylneuraminyl)-D-galactosyl-D-glucosylceramide + H2O <=> N-Acetyl-D-galactosaminyl-(N-acetylneuraminyl)-D-galactosyl-D-glucosylceramide + D-Galactose (R04633, EC 3.2.1.23). Catalysed by beta-galactosidase: GLB1.
- N-Acetyl-D-galactosaminyl-(N-acetylneuraminyl)-D-galactosyl-D-glucosylceramide => GM3. N-Acetyl-D-galactosaminyl-(N-acetylneuraminyl)-D-galactosyl-D-glucosylceramide + H2O <=> GM3 + N-Acetyl-D-galactosamine (R04586, EC 3.2.1.52). Catalysed by hexosaminidase: HEXB, HEXA.
- GM3 => Lactosylceramide. Lactosylceramide + N-Acetylneuraminate <=> GM3 + H2O (R03491, EC 3.2.1.18). Catalysed by sialidase-1: NEU1; sialidase-2/3/4: NEU3, NEU2, NEU4.
- GA1 => GA2. GA1 + H2O <=> GA2 + D-Galactose (R05112, EC 3.2.1.23). Catalysed by beta-galactosidase: GLB1.
- GA2 => Lactosylceramide. GA2 + H2O <=> Lactosylceramide + N-Acetyl-D-galactosamine (R03492, EC 3.2.1.52). Catalysed by hexosaminidase: HEXB, HEXA.
- D-Glucosylsphingosine => Sphingosine. D-Glucosylsphingosine + H2O <=> D-Glucose + Sphingosine (R13178, EC 3.2.1.45). Catalysed by glucosylceramidase: 140644272, GBA1.

[Other genes on the map]
- 140655271: prosaposin-like [K12382]
- 140655273: prosaposin [K12382]
- GM2A (140656665): ganglioside GM2 activator [K12383]

[Modules complete in this genome]
- Lactosylceramide biosynthesis (M00066)
- Sphingosine biosynthesis (M00099)
- Sphingosine degradation (M00100)
- Sulfoglycolipids biosynthesis, ceramide/1-alkyl-2-acylglycerol => sulfatide/seminolipid (M00067)
- Ceramide biosynthesis (M00094)
